One subsystem of EMBL GEMs Mycobacterium hiberniae ATCC 49874, a genome-scale metabolic model of Mycobacterium hiberniae ATCC 49874: 5 reactions and 6 genes.
The model file names no subsystems; reactions are grouped by the subsystem or pathway that their identifiers have in BiGG, VMH, KEGG or MetaCyc, so a group may be only a fragment of its pathway.

1. Glutaminase, EC 6.3.5.5
   L-Glutamine + H2O -> L-Glutamate + Ammonium  (cytosol)
   Genes: WP_085134657.1

2. Glutamate Decarboxylase, EC 4.1.1.15
   L-Glutamate + H+ -> 4-Aminobutanoate + CO2  (cytosol)
   Genes: WP_085135191.1

3. Glutamate dehydrogenase  NAD, EC 1.4.1.4
   L-Glutamate + H2O + NAD+ -> 2-Oxoglutarate + H+ + NADH + Ammonium  (cytosol)
   Genes: WP_085134716.1

4. Glutamate dehydrogenase (NADP), EC 1.4.1.4
   L-Glutamate + H2O + NADP+ <-> 2-Oxoglutarate + H+ + NADPH + Ammonium  (cytosol)
   Genes: WP_085135613.1

5. Glutamate synthase (NADPH), EC 1.4.1.13
   2-Oxoglutarate + L-Glutamine + H+ + NADPH -> 2 L-Glutamate + NADP+  (cytosol)
   Genes: WP_085135941.1 and WP_085135942.1

Genes: WP_085135191.1, WP_085134716.1, WP_085135613.1, WP_085134657.1, WP_085135941.1, WP_085135942.1

Subsystem: Glutamate metabolism